# RNA processing > pre-mRNA splicing > U2-type-intron-specific major spliceosome > U1 small nuclear ribonucleoprotein particle (snRNP) > accessory protein activities > pre-mRNA splicing factor (RBM25)

Organism: Acer truncatum
Source: MapMan bin assignment (PLAZA 5.0)

Genes assigned to this bin (1):
- Atru.chr11.2013

Identifier: 16.2.1.1.5.1
Parent bin: RNA processing > pre-mRNA splicing > U2-type-intron-specific major spliceosome > U1 small nuclear ribonucleoprotein particle (snRNP) > accessory protein activities
